Pathway: Arginine and proline metabolism - Clostridium tetani 12124569
KEGG pathway ctet00330
Organism: Clostridium tetani 12124569 (Prokaryotes > Bacteria > Clostridia > Clostridium)
Derived from the reference map by orthology, which does not show that the pathway is active here.
Class: Metabolism > Amino acid metabolism

Proline biosynthesis, glutamate => proline (module M00015, complete in this genome):
Step 1: L-Glutamate => L-Glutamyl 5-phosphate. ATP + L-Glutamate <=> ADP + L-Glutamyl 5-phosphate (R00239, EC 2.7.2.11). Catalysed by glutamate 5-kinase: BN906_01105.
Step 2: L-Glutamyl 5-phosphate => L-Glutamate 5-semialdehyde. L-Glutamate 5-semialdehyde + Orthophosphate + NADP+ <=> L-Glutamyl 5-phosphate + NADPH + H+ (R03313, EC 1.2.1.41). Catalysed by glutamate-5-semialdehyde dehydrogenase: proA (BN906_01104).
Step 3: L-Glutamate 5-semialdehyde <=> (S)-1-Pyrroline-5-carboxylate. L-Glutamate 5-semialdehyde <=> (S)-1-Pyrroline-5-carboxylate + H2O (R03314). Non-enzymatic.
Step 4: (S)-1-Pyrroline-5-carboxylate <=> L-Proline. L-Proline + NADP+ <=> (S)-1-Pyrroline-5-carboxylate + NADPH + H+ (R01251, EC 1.5.1.2). Catalysed by pyrroline-5-carboxylate reductase: proC (BN906_02669).

Polyamine biosynthesis, arginine => agmatine => putrescine => spermidine (module M00133, partly present):
Step 1: L-Arginine => Agmatine. L-Arginine <=> Agmatine + CO2 (R00566, EC 4.1.1.19). Catalysed by arginine decarboxylase: BN906_02471.
Step 2: Agmatine => Putrescine. Reaction R01157. No gene is listed for this step.
Step 3: New starting compound: S-Adenosyl-L-methionine => S-Adenosylmethioninamine. S-Adenosyl-L-methionine + H+ <=> S-Adenosylmethioninamine + CO2 (R00178, EC 4.1.1.50). Catalysed by S-adenosylmethionine decarboxylase: BN906_01414.
Step 4: S-Adenosylmethioninamine + Putrescine => Spermidine. S-Adenosylmethioninamine + Putrescine <=> 5'-Methylthioadenosine + Spermidine (R01920, EC 2.5.1.16). Catalysed by spermidine synthase: BN906_02449.

Further reactions:
N4-Acetylaminobutanal => 4-Acetamidobutanoate. N4-Acetylaminobutanal + NAD+ + H2O <=> 4-Acetamidobutanoate + NADH + H+ (R05050, EC 1.2.1.3). Catalysed by aldehyde dehydrogenase (NAD+): ywdH (BN906_02770).
(S)-1-Pyrroline-5-carboxylate <=> L-Proline. L-Proline + NAD+ <=> (S)-1-Pyrroline-5-carboxylate + NADH + H+ (R01248, EC 1.5.1.2). Catalysed by pyrroline-5-carboxylate reductase: proC.
L-Arginine => L-Ornithine. L-Arginine + H2O <=> L-Ornithine + Urea (R00551, EC 3.5.3.1). Catalysed by arginase: BN906_01912.
4-Aminobutyraldehyde => 4-Aminobutanoate. 4-Aminobutyraldehyde + NADP+ + H2O <=> 4-Aminobutanoate + NADPH + H+ (R01986, EC 1.2.1.3). Catalysed by aldehyde dehydrogenase (NAD+): ywdH.
4-Aminobutyraldehyde => 4-Aminobutanoate. 4-Aminobutyraldehyde + NAD+ + H2O <=> 4-Aminobutanoate + NADH + H+ (R02549, EC 1.2.1.3). Catalysed by aldehyde dehydrogenase (NAD+): ywdH.
Creatinine <=> Creatine. Creatinine + H2O <=> Creatine (R01884, EC 3.5.2.10). Catalysed by creatinine amidohydrolase: BN906_02033.
Creatinine => N-Methylhydantoin. Creatinine + H2O <=> N-Methylhydantoin + Ammonia (R02922, EC 3.5.4.21). Catalysed by cytosine/creatinine deaminase: BN906_02032.
L-1-Pyrroline-3-hydroxy-5-carboxylate => Hydroxyproline. Hydroxyproline + NAD+ <=> L-1-Pyrroline-3-hydroxy-5-carboxylate + NADH + H+ (R03291, EC 1.5.1.2). Catalysed by pyrroline-5-carboxylate reductase: proC.
L-1-Pyrroline-3-hydroxy-5-carboxylate => Hydroxyproline. Hydroxyproline + NADP+ <=> L-1-Pyrroline-3-hydroxy-5-carboxylate + NADPH + H+ (R03293, EC 1.5.1.2). Catalysed by pyrroline-5-carboxylate reductase: proC.
L-erythro-4-Hydroxyglutamate => (4R)-4-Hydroxy-2-oxoglutarate. L-erythro-4-Hydroxyglutamate + 2-Oxoglutarate <=> (4R)-4-Hydroxy-2-oxoglutarate + L-Glutamate (R05052, EC 2.6.1.1). Catalysed by aspartate aminotransferase: BN906_01392, BN906_01411.

Modules complete in this genome:
Proline biosynthesis, glutamate => proline (M00015)
